Threonine and Lysine Metabolism in Clostridium taeniosporum 1 k
Subsystem of EMBL GEMs Clostridium taeniosporum 1 k, a genome-scale metabolic model of Clostridium taeniosporum 1 k. It holds 13 reactions and 16 genes.
The model file names no subsystems; reactions are grouped by the subsystem or pathway that their identifiers have in BiGG, VMH, KEGG or MetaCyc, so a group may be only a fragment of its pathway.

1. Aspartate kinase, EC 2.7.2.4
   L-Aspartate + ATP <-> 4-Phospho-L-aspartate + ADP  (cytosol)
   Genes: WP_069679245.1 or WP_069679442.1

2. Aspartate-semialdehyde dehydrogenase, EC 1.2.1.11
   L-Aspartate 4-semialdehyde + NADP+ + Phosphate <-> 4-Phospho-L-aspartate + H+ + NADPH  (cytosol)
   Genes: WP_069680121.1

3. Homoserine dehydrogenase (NADPH), EC 1.1.1.3
   L-Homoserine + NADP+ <-> L-Aspartate 4-semialdehyde + H+ + NADPH  (cytosol)
   Genes: WP_069679239.1

4. Dihydrodipicolinate synthase
   L-Aspartate 4-semialdehyde + Pyruvate -> 2,3-Dihydrodipicolinate + H+ + 2 H2O  (cytosol)
   Genes: WP_069680122.1 or WP_069680925.1

5. Dihydrodipicolinate reductase (NADPH), EC 1.3.1.26
   2,3-Dihydrodipicolinate + H+ + NADPH -> NADP+ + 2,3,4,5-Tetrahydrodipicolinate  (cytosol)
   Genes: WP_069680123.1

6. Tetrahydrodipicolinate succinylase, EC 2.3.1.117
   H2O + Succinyl-CoA + 2,3,4,5-Tetrahydrodipicolinate -> CoA + N-Succinyl-2-L-amino-6-oxoheptanedioate  (cytosol)
   Genes: WP_069680131.1 or WP_069681087.1

7. Succinyldiaminopimelate transaminase, EC 2.6.1.17
   2-Oxoglutarate + N-Succinyl-LL-2,6-diaminoheptanedioate <-> L-Glutamate + N-Succinyl-2-L-amino-6-oxoheptanedioate  (cytosol)

8. Homoserine kinase, EC 2.7.1.39
   ATP + L-Homoserine -> ADP + H+ + O-Phospho-L-homoserine  (cytosol)
   Genes: WP_069680373.1

9. Threonine synthase, EC 4.2.3.1
   H2O + O-Phospho-L-homoserine -> Phosphate + L-Threonine  (cytosol)
   Genes: WP_069680374.1

10. Succinyl-diaminopimelate desuccinylase, EC 3.5.1.18
   H2O + N-Succinyl-LL-2,6-diaminoheptanedioate -> LL-2,6-Diaminoheptanedioate + Succinate  (cytosol)
   Genes: WP_069678908.1

11. Diaminopimelate epimerase, EC 5.1.1.7
   LL-2,6-Diaminoheptanedioate <-> Meso-2,6-Diaminoheptanedioate  (cytosol)
   Genes: WP_069680068.1

12. Diaminopimelate decarboxylase, EC 4.1.1.20
   Meso-2,6-Diaminoheptanedioate + H+ -> CO2 + L-Lysine  (cytosol)
   Genes: WP_069680745.1

13. Lysine decarboxylase, EC 4.1.1.18
   H+ + L-Lysine -> 1,5-Diaminopentane + CO2  (cytosol)
   Genes: WP_069680506.1 or WP_069681030.1